Organism: Corynebacterium liangguodongii. Proteins placed by automatic annotation (unreviewed entries).

Member: D-alanine--D-alanine ligase (EC 6.3.2.4). Genes: ddl (C3E79_04915, A0A2S0WDS0)
  2 D-alanine + ATP = D-alanyl-D-alanine + ADP + phosphate + H(+) [RHEA:11224]
Member: UDP-N-acetylmuramate dehydrogenase (EC 1.3.1.98). Genes: murB (C3E79_01210, A0A2S0WC59)
  UDP-N-acetyl-alpha-D-muramate + NADP(+) = UDP-N-acetyl-3-O-(1-carboxyvinyl)-alpha-D-glucosamine + NADPH + H(+) [RHEA:12248]
Member: glutamate racemase (EC 5.1.1.3). Genes: murI (C3E79_08845, A0A2S0WFP0)
  L-glutamate = D-glutamate [RHEA:12813]
Member: UDP-N-acetylmuramoyl-L-alanine--D-glutamate ligase (EC 6.3.2.9). Genes: murD (C3E79_07555, A0A2S0WEZ7)
  UDP-N-acetyl-alpha-D-muramoyl-L-alanine + D-glutamate + ATP = UDP-N-acetyl-alpha-D-muramoyl-L-alanyl-D-glutamate + ADP + phosphate + H(+) [RHEA:16429]
Member: UDP-N-acetylglucosamine 1-carboxyvinyltransferase (EC 2.5.1.7). Genes: murA (C3E79_09010, A0A2S0WFR1)
  phosphoenolpyruvate + UDP-N-acetyl-alpha-D-glucosamine = UDP-N-acetyl-3-O-(1-carboxyvinyl)-alpha-D-glucosamine + phosphate [RHEA:18681]
Member: UDP-N-acetylmuramate--L-alanine ligase (EC 6.3.2.8). Genes: murC (C3E79_07540, A0A2S0WEZ6)
  UDP-N-acetyl-alpha-D-muramate + L-alanine + ATP = UDP-N-acetyl-alpha-D-muramoyl-L-alanine + ADP + phosphate + H(+) [RHEA:23372]
Member: UDP-N-acetylmuramoyl-L-alanyl-D-glutamate--2,6-diaminopimelate ligase (EC 6.3.2.13). Genes: murE (C3E79_07570, A0A2S0WF10)
  UDP-N-acetyl-alpha-D-muramoyl-L-alanyl-D-glutamate + meso-2,6-diaminopimelate + ATP = UDP-N-acetyl-alpha-D-muramoyl-L-alanyl-gamma-D-glutamyl-meso-2,6-diaminopimelate + ADP + phosphate + H(+) [RHEA:23676]
Member: peptidoglycan glycosyltransferase (EC 2.4.99.28). Genes: C3E79_07550 (A0A2S0WH58)
  [GlcNAc-(1->4)-Mur2Ac(oyl-L-Ala-gamma-D-Glu-L-Lys-D-Ala-D-Ala)](n)-di-trans,octa-cis-undecaprenyl diphosphate + beta-D-GlcNAc-(1->4)-Mur2Ac(oyl-L-Ala-gamma-D-Glu-L-Lys-D-Ala-D-Ala)-di-trans,octa-cis-undecaprenyl diphosphate = [GlcNAc-(1->4)-Mur2Ac(oyl-L-Ala-gamma-D-Glu-L-Lys-D-Ala-D-Ala)](n+1)-di-trans,octa-cis-undecaprenyl diphosphate + di-trans,octa-cis-undecaprenyl diphosphate + H(+) [RHEA:23708]
Member: UDP-N-acetylmuramoyl-tripeptide--D-alanyl-D-alanine ligase (EC 6.3.2.10). Genes: murF (C3E79_07565, A0A2S0WEZ8)
  D-alanyl-D-alanine + UDP-N-acetyl-alpha-D-muramoyl-L-alanyl-gamma-D-glutamyl-meso-2,6-diaminopimelate + ATP = UDP-N-acetyl-alpha-D-muramoyl-L-alanyl-gamma-D-glutamyl-meso-2,6-diaminopimeloyl-D-alanyl-D-alanine + ADP + phosphate + H(+) [RHEA:28374]
Member: phospho-N-acetylmuramoyl-pentapeptide-transferase (EC 2.7.8.13). Genes: mraY (C3E79_07560, A0A2S0WF17)
  UDP-N-acetyl-alpha-D-muramoyl-L-alanyl-gamma-D-glutamyl-meso-2,6-diaminopimeloyl-D-alanyl-D-alanine + di-trans,octa-cis-undecaprenyl phosphate = di-trans,octa-cis-undecaprenyl diphospho-N-acetyl-alpha-D-muramoyl-L-alanyl-D-glutamyl-meso-2,6-diaminopimeloyl-D-alanyl-D-alanine + UMP [RHEA:28386]
Member: undecaprenyldiphospho-muramoylpentapeptide beta-N-acetylglucosaminyltransferase (EC 2.4.1.227). Genes: murG (C3E79_07545, A0A2S0WF50)
  di-trans,octa-cis-undecaprenyl diphospho-N-acetyl-alpha-D-muramoyl-L-alanyl-D-glutamyl-meso-2,6-diaminopimeloyl-D-alanyl-D-alanine + UDP-N-acetyl-alpha-D-glucosamine = di-trans,octa-cis-undecaprenyl diphospho-[N-acetyl-alpha-D-glucosaminyl-(1->4)]-N-acetyl-alpha-D-muramoyl-L-alanyl-D-glutamyl-meso-2,6-diaminopimeloyl-D-alanyl-D-alanine + UDP + H(+) [RHEA:31227]
Member: lipid II isoglutaminyl synthase (glutamine-hydrolyzing) (EC 6.3.5.13); glutaminase (EC 3.5.1.2). Genes: gatD (C3E79_00780, A0A2S0WBR5)
  beta-D-GlcNAc-(1->4)-Mur2Ac(oyl-L-Ala-gamma-D-Glu-L-Lys-D-Ala-D-Ala)-di-trans,octa-cis-undecaprenyl diphosphate + L-glutamine + ATP + H2O = beta-D-GlcNAc-(1->4)-Mur2Ac(oyl-L-Ala-D-isoglutaminyl-L-Lys-D-Ala-D-Ala)-di-trans,octa-cis-undecaprenyl diphosphate + L-glutamate + ADP + phosphate + H(+) [RHEA:57928]
  L-glutamine + H2O = L-glutamate + NH4(+) [RHEA:15889]
Member: lipid II isoglutaminyl synthase (glutamine-hydrolyzing) (EC 6.3.5.13). Genes: murT (C3E79_00785, A0A2S0WBQ4)
  beta-D-GlcNAc-(1->4)-Mur2Ac(oyl-L-Ala-gamma-D-Glu-L-Lys-D-Ala-D-Ala)-di-trans,octa-cis-undecaprenyl diphosphate + L-glutamine + ATP + H2O = beta-D-GlcNAc-(1->4)-Mur2Ac(oyl-L-Ala-D-isoglutaminyl-L-Lys-D-Ala-D-Ala)-di-trans,octa-cis-undecaprenyl diphosphate + L-glutamate + ADP + phosphate + H(+) [RHEA:57928]
  beta-D-GlcNAc-(1->4)-Mur2Ac(oyl-L-Ala-gamma-D-Glu-L-Lys-D-Ala-D-Ala)-di-trans,octa-cis-undecaprenyl diphosphate + ATP = beta-D-GlcNAc-(1->4)-Mur2Ac(oyl-L-Ala-gamma-D-O-P-Glu-L-Lys-D-Ala-D-Ala)-di-trans,octa-cis-undecaprenyl diphosphate + ADP [RHEA:59488]
  beta-D-GlcNAc-(1->4)-Mur2Ac(oyl-L-Ala-gamma-D-O-P-Glu-L-Lys-D-Ala-D-Ala)-di-trans,octa-cis-undecaprenyl diphosphate + NH4(+) = beta-D-GlcNAc-(1->4)-Mur2Ac(oyl-L-Ala-D-isoglutaminyl-L-Lys-D-Ala-D-Ala)-di-trans,octa-cis-undecaprenyl diphosphate + phosphate + H(+) [RHEA:57932]
Other members. Genes: C3E79_01910 (A0A2S0WCB2), C3E79_08785 (A0A2S0WFL9)

Pathway: peptidoglycan biosynthesis (cell wall biogenesis) in Corynebacterium liangguodongii.
